Pathway: One carbon pool by folate - Ahniella affigens
KEGG pathway xba00670
Organism: Ahniella affigens (Prokaryotes > Bacteria > other Gammaproteobacteria > Ahniella)
Genes are placed on KEGG's reference pathway by orthology. The organism may not use every step.
Class: Metabolism > Metabolism of cofactors and vitamins

## C1-unit interconversion, prokaryotes (module M00140, partly present)
Step 1: Tetrahydrofolate <=> 5,10-Methylenetetrahydrofolate. 5,10-Methylenetetrahydrofolate + Glycine + H2O <=> Tetrahydrofolate + L-Serine (R00945, EC 2.1.2.1). Catalysed by glycine hydroxymethyltransferase: glyA (C7S18_18345).
Step 2: 5,10-Methylenetetrahydrofolate <=> 5,10-Methenyltetrahydrofolate. 5,10-Methylenetetrahydrofolate + NADP+ <=> 5,10-Methenyltetrahydrofolate + NADPH (R01220, EC 1.5.1.5). Catalysed by methylenetetrahydrofolate dehydrogenase (NADP+) / methenyltetrahydrofolate cyclohydrolase: C7S18_16680.
Step 3: 5,10-Methenyltetrahydrofolate <=> 10-Formyltetrahydrofolate. 5,10-Methenyltetrahydrofolate + H2O <=> 10-Formyltetrahydrofolate + H+ (R01655, EC 3.5.4.9). Catalysed by methylenetetrahydrofolate dehydrogenase (NADP+) / methenyltetrahydrofolate cyclohydrolase: C7S18_16680.
Step 4: 10-Formyltetrahydrofolate <=> Tetrahydrofolate. Reaction R00943. No gene is listed for this step.

## Further reactions
5-Methyltetrahydrofolate <=> Tetrahydrofolate. 5-Methyltetrahydrofolate + L-Homocysteine <=> Tetrahydrofolate + L-Methionine (R00946, EC 2.1.1.13). Catalysed by 5-methyltetrahydrofolate--homocysteine methyltransferase: C7S18_06630.
Tetrahydrofolate <=> 5,10-Methylenetetrahydrofolate. [Protein]-S8-aminomethyldihydrolipoyllysine + Tetrahydrofolate <=> Dihydrolipoylprotein + 5,10-Methylenetetrahydrofolate + Ammonia (R04125, EC 2.1.2.10). Catalysed by glycine cleavage system T protein (aminomethyltransferase): gcvT (C7S18_18635).
5,10-Methylenetetrahydrofolate <=> Dihydrofolate. dUMP + 5,10-Methylenetetrahydrofolate <=> Dihydrofolate + dTMP (R02101, EC 2.1.1.45). Catalysed by thymidylate synthase: C7S18_20525.
Dihydrofolate <=> Tetrahydrofolate. Tetrahydrofolate + NAD+ <=> Dihydrofolate + NADH + H+ (R00936, EC 1.5.1.3). Catalysed by dihydrofolate reductase: C7S18_22600.
Dihydrofolate <=> Tetrahydrofolate. Tetrahydrofolate + NADP+ <=> Dihydrofolate + NADPH + H+ (R00939, EC 1.5.1.3). Catalysed by dihydrofolate reductase: C7S18_22600.
5,10-Methylenetetrahydrofolate => 5-Methyltetrahydrofolate. 5-Methyltetrahydrofolate + NAD+ <=> 5,10-Methylenetetrahydrofolate + NADH + H+ (R07168, EC 1.5.1.54). Catalysed by methylenetetrahydrofolate reductase (NADH): metF (C7S18_07845).
5,10-Methenyltetrahydrofolate => Folinic acid. Folinic acid <=> 5,10-Methenyltetrahydrofolate + H2O (R02300, EC 2.1.2.10). Catalysed by glycine cleavage system T protein (aminomethyltransferase): gcvT.
Folinic acid => 5,10-Methenyltetrahydrofolate. ATP + Folinic acid + H+ <=> ADP + Orthophosphate + 5,10-Methenyltetrahydrofolate (R02301, EC 6.3.3.2). Catalysed by 5-formyltetrahydrofolate cyclo-ligase: C7S18_13805.
5,10-Methenyltetrahydrofolate => Tetrahydrofolate. 5'-Phosphoribosylglycinamide + 5,10-Methenyltetrahydrofolate + H2O <=> 5'-Phosphoribosyl-N-formylglycinamide + Tetrahydrofolate (R04326, EC 2.1.2.2). Catalysed by phosphoribosylglycinamide formyltransferase 1: C7S18_21775.
10-Formyltetrahydrofolate => Tetrahydrofolate. 10-Formyltetrahydrofolate + H2O <=> Formate + Tetrahydrofolate (R00944, EC 3.5.1.10). Catalysed by formyltetrahydrofolate deformylase: purU (C7S18_21260).
10-Formyltetrahydrofolate => Tetrahydrofolate. L-Methionyl-tRNA + 10-Formyltetrahydrofolate <=> Tetrahydrofolate + N-Formylmethionyl-tRNA (R03940, EC 2.1.2.9). Catalysed by methionyl-tRNA formyltransferase: C7S18_20130.
10-Formyltetrahydrofolate <=> Tetrahydrofolate. 10-Formyltetrahydrofolate + 5'-Phosphoribosylglycinamide <=> Tetrahydrofolate + 5'-Phosphoribosyl-N-formylglycinamide (R04325, EC 2.1.2.2). Catalysed by phosphoribosylglycinamide formyltransferase 1: C7S18_21775.
10-Formyltetrahydrofolate <=> Tetrahydrofolate. 10-Formyltetrahydrofolate + 1-(5'-Phosphoribosyl)-5-amino-4-imidazolecarboxamide <=> Tetrahydrofolate + 1-(5'-Phosphoribosyl)-5-formamido-4-imidazolecarboxamide (R04560, EC 2.1.2.3). Catalysed by phosphoribosylaminoimidazolecarboxamide formyltransferase / IMP cyclohydrolase: purH (C7S18_01235).
Folate => Tetrahydrofolate. Tetrahydrofolate + 2 NAD+ <=> Folate + 2 NADH + 2 H+ (R00937, EC 1.5.1.3). Catalysed by dihydrofolate reductase: C7S18_22600.
Folate => Tetrahydrofolate. Tetrahydrofolate + 2 NADP+ <=> Folate + 2 NADPH + 2 H+ (R00940, EC 1.5.1.3). Catalysed by dihydrofolate reductase: C7S18_22600.
Folate <=> Dihydrofolate. Dihydrofolate + NAD+ <=> Folate + NADH + H+ (R02235, EC 1.5.1.3). Catalysed by dihydrofolate reductase: C7S18_22600.
Folate <=> Dihydrofolate. Dihydrofolate + NADP+ <=> Folate + NADPH + H+ (R02236, EC 1.5.1.3). Catalysed by dihydrofolate reductase: C7S18_22600.

## Modules complete in this genome
Tetrahydrofolate biosynthesis, GTP => THF (M00126)
Methionine degradation (M00035)
Cysteine biosynthesis, homocysteine + serine => cysteine (M00338)
Glycine cleavage system (M00621)
